EMBL GEMs Haemophilus paracuniculus CCUG 43573: genome-scale metabolic model of Haemophilus paracuniculus CCUG 43573
Built automatically with CarveMe from the RefSeq genome (Machado et al. 2018, PMID 30192979).

The model has 1777 reactions, 1263 metabolites and 647 genes. Metabolites by compartment: cytosol 742, periplasm 290, extracellular space 231.
The model file names no subsystems; reactions are grouped by the subsystem or pathway that their identifiers have in BiGG, VMH, KEGG or MetaCyc, so a group may be only a fragment of its pathway.

Subsystems (reactions, genes):
- Exchange and demand reactions: 234, 0
- Transport, Outer Membrane Porin: 188, 5
- Transport, Inner Membrane: 157, 78
- Glycerophospholipid metabolism: 138, 14
- Cofactor and Prosthetic Group Biosynthesis: 129, 105
- Cell Envelope Biosynthesis: 125, 39
- Nucleotide Salvage Pathway: 108, 44
- Alternate Carbon Metabolism: 68, 42
- Transport: 60, 67
- Membrane Lipid Metabolism: 59, 22
- Lipopolysaccharide Biosynthesis / Recycling: 49, 38
- Transport, extracellular: 47, 26
- Inorganic Ion Transport and Metabolism: 34, 22
- Murein Recycling: 29, 27
- Oxidative Phosphorylation: 26, 23
- Tyrosine, Tryptophan, and Phenylalanine Metabolism: 21, 20
- Purine and Pyrimidine Biosynthesis: 19, 14
- Arginine and proline metabolism: 18, 18
- Methionine Metabolism: 18, 11
- Transport, Outer Membrane: 17, 8
- Valine, leucine, and isoleucine metabolism: 15, 13
- Citric Acid Cycle: 14, 18
- Threonine and Lysine Metabolism: 14, 15
- Murein Biosynthesis: 13, 9
- Cysteine Metabolism: 13, 17
- Reactions with no subsystem: 13, 6
- Pentose phosphate pathway: 12, 9
- Glycolysis / Gluconeogenesis: 11, 15
- Histidine metabolism: 10, 9
- Folate Metabolism: 10, 6
- Glycine and Serine Metabolism: 10, 9
- Alanine and Aspartate Metabolism: 9, 9
- Nitrogen metabolism: 6, 7
- Pyruvate metabolism: 5, 9
- Aromatic Compound degradation: 5, 0
- 4 hydroxyphenylacetate catabolism: 5, 1
- Anaplerotic Reactions: 5, 6
- Fatty Acid Metabolism: 4, 0
- Folate biosynthesis: 3, 2
- Glutamate metabolism: 3, 2
- Methylglyoxal Metabolism: 3, 2
- NAD Metabolism: 3, 1
- PHAs Metabolism: 2, 0
- Nucleotides: 2, 1
- Riboflavin metabolism: 2, 2
- Glyoxylate and dicarboxylate metabolism: 2, 1
- Amino acids and related molecules: 2, 2
- Biomass and maintenance functions: 2, 3
- Pentose and glucuronate interconversions: 2, 0
- Glycine, serine, alanine, and threonine metabolism: 2, 1
- Propanoate metabolism: 1, 0
- Coenzymes and prosthetic groups: 1, 0
- Purine metabolism (De novo): 1, 2
- Stickland Reaction: 1, 0
- beta-Alanine metabolism: 1, 0
- ATP-driven transport: 1, 4
- Alternate Carbon and Nitrogen source, Amines and Polyamines Metabolism: 1, 1
- UTP/CTP de novo Synthesis: 1, 0
- Fatty acid activation: 1, 1
- Iron uptake and metabolism: 1, 0
- Glyoxylate Metabolism: 1, 1
- Calvin cycle/Pentose phosphate pathway: 1, 1
- Butanoate metabolism: 1, 1
- Energy Metabolism: 1, 0
- TCA cycle: 1, 0
- Polyprenyl Metabolism: 1, 1
- Inositol phosphate metabolism: 1, 0
- 1 2 Propanediol Catabolism: 1, 0
- Pyrimidine metabolism: 1, 1
- Putative Transporters: 1, 1
- Nucleotides and nucleic acids: 1, 1
- Pyridoxine Metabolism: 1, 0
- Raffinose Metabolism: 1, 1
- Alternate Carbon source: 1, 0
- Oxidoreduction of electron transfer metabolites: 1, 0
- SUCC transport: 1, 1
- FUM transport: 1, 2
- Phosphate and sulfur: 1, 1
- Lipopolysaccharide biosynthesis: 1, 1
- Cofactor and Prosthetic Group Metabolism: 1, 3
- Tryptophan metabolism: 1, 1

Biomass reaction Biomass reaction: 0.000215957 10-Formyltetrahydrofolate + 0.497466 L-Alanine + 0.000215957 S-Adenosyl-L-methionine + 0.286451 L-Arginine + 0.233442 L-Asparagine + 0.233442 L-Aspartate + 52.4155 ATP + 0.00504062 Calcium + 0.00504062 Chloride + 0.000557809 Coenzyme A + 9.68419e-05 Co2+ + 0.129292 CTP + 0.000686609 Cu2+ + 0.0886878 L-Cysteine + 0.0253397 DATP + 0.0261638 DCTP + 0.0261638 DGTP + 0.0253397 DTTP + 0.000215957 Flavin adenine dinucleotide oxidized + 0.00650293 Fe2+ + 0.00756142 Fe3+ + 0.254849 L-Glutamine + 0.254849 L-Glutamate + 0.59329 Glycine + 0.208303 GTP + 47.0666 H2O + 0.0917461 L-Histidine + 0.281354 L-Isoleucine + 0.189029 Potassium + 0.436303 L-Leucine + 0.332324 L-Lysine + 0.148832 L-Methionine + 0.00840103 Magnesium + 0.000215957 5,10-Methylenetetrahydrofolate + 0.000669178 Mn2+ + 9.68419e-05 Menaquinol 8 + 0.00177318 Nicotinamide adenine dinucleotide + 0.000432883 Nicotinamide adenine dinucleotide phosphate + 0.179414 L-Phenylalanine + 0.214074 L-Proline + 0.000215957 Pyridoxal 5'-phosphate + 0.000215957 Riboflavin + 0.208977 L-Serine + 0.004201 Sulfate + 0.000215957 5,6,7,8-Tetrahydrofolate + 0.000215957 Thiamine diphosphate + 0.245675 L-Threonine + 0.0550478 L-Tryptophan + 0.133541 L-Tyrosine + 0.0968419 Undecaprenyl-diphospho-N-acetylmuramoyl-(N-acetylglucosamine)-L-ala-D-glu-meso-2,6-diaminopimeloyl-D-ala-D-ala + 0.139553 UTP + 0.409798 L-Valine + 0.000330231 Zinc => 52.2462 ADP + 52.2462 H+ + 52.242 Phosphate + 0.749462 Diphosphate